Citrate cycle (TCA cycle) in Barnesiella sp. An22 (metagenomic species pangenome msp_0310)
Subsystem of Gut microbiome atlas model msp_0310, a genome-scale metabolic model of Barnesiella sp. An22 (metagenomic species pangenome msp_0310). It holds 5 reactions.
The model file names no subsystems; reactions are grouped by the subsystem or pathway that their identifiers have in BiGG, VMH, KEGG or MetaCyc, so a group may be only a fragment of its pathway.

1. (S)-malate:NAD+ oxidoreductase, EC 1.1.1.37
   NAD + L-Malate <-> NADH + Oxaloacetate + H+  (cytosol)

2. Pyruvate:carbon-dioxide ligase (ADP-forming), EC 6.4.1.1
   ATP + Pyruvate + H2CO3 <-> ADP + Phosphate + Oxaloacetate + H+  (cytosol)

3. (S)-Malate hydro-lyase, EC 4.2.1.2
   L-Malate <-> H2O + Fumarate  (cytosol)

4. Succinate:ubiquinone oxidoreductase, EC 1.3.5.1
   Succinate + Q <-> Fumarate + QH2  (cytosol)

5. 2-oxoglutarate:ferredoxin oxidoreductase (decarboxylating), EC 1.2.7.3
   CoA + 2-Oxoglutarate + 2 Oxidizedferredoxin -> CO2 + 2 H+ + Succinyl-CoA + 2 Reducedferredoxin  (cytosol)